Pathway: Pentose phosphate pathway - Staphylococcus auricularis
KEGG pathway saul00030
Organism: Staphylococcus auricularis (Prokaryotes > Bacteria > Bacilli > Staphylococcus)
Genes are placed on KEGG's reference pathway by orthology. The organism may not use every step.
Class: Metabolism > Carbohydrate metabolism

Pentose phosphate pathway (Pentose phosphate cycle) (module M00004, complete in this genome)
Step 1: beta-D-Glucose 6-phosphate => D-Glucono-1,5-lactone 6-phosphate. beta-D-Glucose 6-phosphate + NADP+ <=> D-Glucono-1,5-lactone 6-phosphate + NADPH + H+ (R02736, EC 1.1.1.363, 1.1.1.49). Catalysed by glucose-6-phosphate 1-dehydrogenase: I6G39_06015. Alternatively: beta-D-Glucose 6-phosphate + NAD+ <=> D-Glucono-1,5-lactone 6-phosphate + NADH + H+ (R10907, EC 1.1.1.363). Catalysed by glucose-6-phosphate 1-dehydrogenase: I6G39_06015.
Step 2: D-Glucono-1,5-lactone 6-phosphate => 6-Phospho-D-gluconate. D-Glucono-1,5-lactone 6-phosphate + H2O <=> 6-Phospho-D-gluconate (R02035, EC 3.1.1.31). Catalysed by 6-phosphogluconolactonase: I6G39_03920.
Step 3: 6-Phospho-D-gluconate => D-Ribulose 5-phosphate. 6-Phospho-D-gluconate + NADP+ <=> D-Ribulose 5-phosphate + CO2 + NADPH + H+ (R01528, EC 1.1.1.44). Catalysed by 6-phosphogluconate dehydrogenase: gndA (I6G39_06000). Alternatively: 6-Phospho-D-gluconate + NAD+ <=> D-Ribulose 5-phosphate + CO2 + NADH + H+ (R10221, EC 1.1.1.343). Catalysed by 6-phosphogluconate dehydrogenase: gndA.
Step 4: D-Ribulose 5-phosphate <=> D-Xylulose 5-phosphate (R01529, EC 5.1.3.1). Catalysed by ribulose-phosphate 3-epimerase: I6G39_07315.
Step 5: From the product of step 3: D-Ribulose 5-phosphate <=> D-Ribose 5-phosphate. D-Ribose 5-phosphate <=> D-Ribulose 5-phosphate (R01056, EC 5.3.1.6). Catalysed by ribose 5-phosphate isomerase A: rpiA (I6G39_02490).
Step 6: D-Ribose 5-phosphate + D-Xylulose 5-phosphate <=> Sedoheptulose 7-phosphate + D-Glyceraldehyde 3-phosphate. Sedoheptulose 7-phosphate + D-Glyceraldehyde 3-phosphate <=> D-Ribose 5-phosphate + D-Xylulose 5-phosphate (R01641, EC 2.2.1.1). Catalysed by transketolase: tkt (I6G39_06760).
Step 7: Sedoheptulose 7-phosphate + D-Glyceraldehyde 3-phosphate <=> D-Erythrose 4-phosphate + D-Fructose 6-phosphate (R08575, EC 2.2.1.2). Catalysed by transaldolase: I6G39_04770.
Step 8: D-Erythrose 4-phosphate + D-Xylulose 5-phosphate <=> D-Fructose 6-phosphate + D-Glyceraldehyde 3-phosphate. D-Fructose 6-phosphate + D-Glyceraldehyde 3-phosphate <=> D-Erythrose 4-phosphate + D-Xylulose 5-phosphate (R01067, EC 2.2.1.1). Catalysed by transketolase: tkt.
Step 9: D-Fructose 6-phosphate <=> alpha-D-Glucose 6-phosphate. alpha-D-Glucose 6-phosphate <=> D-Fructose 6-phosphate (R13199, EC 5.3.1.9). Catalysed by glucose-6-phosphate isomerase: I6G39_08425.
Step 10: alpha-D-Glucose 6-phosphate <=> beta-D-Glucose 6-phosphate (R02739, EC 5.3.1.9). Catalysed by glucose-6-phosphate isomerase: I6G39_08425.

Formaldehyde assimilation, ribulose monophosphate pathway (module M00345, complete in this genome)
Step 1: D-Ribulose 5-phosphate + Formaldehyde <=> D-arabino-Hex-3-ulose 6-phosphate (R05338, EC 4.1.2.43). Catalysed by 3-hexulose-6-phosphate synthase: hxlA (I6G39_01920).
Step 2: D-arabino-Hex-3-ulose 6-phosphate <=> D-Fructose 6-phosphate (R05339, EC 5.3.1.27). Catalysed by 6-phospho-3-hexuloisomerase: hxlB (I6G39_01925).
Step 3: D-Fructose 6-phosphate => D-Fructose 1,6-bisphosphate. ATP + D-Fructose 6-phosphate <=> ADP + D-Fructose 1,6-bisphosphate (R00756, EC 2.7.1.11). Catalysed by 6-phosphofructokinase 1: pfkA (I6G39_05150).
Step 4: D-Fructose 1,6-bisphosphate <=> D-Glyceraldehyde 3-phosphate. D-Fructose 1,6-bisphosphate <=> Glycerone phosphate + D-Glyceraldehyde 3-phosphate (R01068, EC 4.1.2.13). Catalysed by fructose-bisphosphate aldolase, class I: I6G39_10200; fructose-bisphosphate aldolase, class II: I6G39_03375.

Further reactions
* D-Ribose 5-phosphate <=> 5-Phospho-alpha-D-ribose 1-diphosphate. ATP + D-Ribose 5-phosphate <=> AMP + 5-Phospho-alpha-D-ribose 1-diphosphate (R01049, EC 2.7.6.1). Catalysed by ribose-phosphate pyrophosphokinase: I6G39_01480.
* D-Fructose 1,6-bisphosphate => D-Fructose 6-phosphate. D-Fructose 1,6-bisphosphate + H2O <=> D-Fructose 6-phosphate + Orthophosphate (R00762, EC 3.1.3.11). Catalysed by fructose-1,6-bisphosphatase III: I6G39_09680.
* alpha-D-Glucose 6-phosphate <=> beta-D-Fructose 6-phosphate (R02740, EC 5.3.1.9). Catalysed by glucose-6-phosphate isomerase: I6G39_08425.
* D-Gluconic acid => 6-Phospho-D-gluconate. ATP + D-Gluconic acid <=> ADP + 6-Phospho-D-gluconate (R01737, EC 2.7.1.12). Catalysed by gluconokinase: gntK (I6G39_02115).
* D-Ribose <=> D-Ribose 5-phosphate. ATP + D-Ribose <=> ADP + D-Ribose 5-phosphate (R01051, EC 2.7.1.15). Catalysed by ribokinase: rbsK (I6G39_10275).
* alpha-D-Ribose 1-phosphate <=> D-Ribose 5-phosphate (R01057, EC 5.4.2.2, 5.4.2.7). Catalysed by phosphoglucomutase: I6G39_08030; phosphopentomutase: deoB (I6G39_03325).
* 2-Deoxy-D-ribose 1-phosphate <=> 2-Deoxy-D-ribose 5-phosphate (R02749, EC 5.4.2.7). Catalysed by phosphopentomutase: deoB.
* 2-Deoxy-D-ribose 5-phosphate <=> D-Glyceraldehyde 3-phosphate. 2-Deoxy-D-ribose 5-phosphate <=> D-Glyceraldehyde 3-phosphate + Acetaldehyde (R01066, EC 4.1.2.4). Catalysed by deoxyribose-phosphate aldolase: deoC (I6G39_03315).
* Deoxyribose <=> 2-Deoxy-D-ribose 5-phosphate. 2-Deoxy-D-ribose 5-phosphate + ADP <=> Deoxyribose + ATP (R02750, EC 2.7.1.15). Catalysed by ribokinase: rbsK.

Modules complete in this genome
* Formaldehyde assimilation, ribulose monophosphate pathway (M00345)
* Pentose phosphate pathway (Pentose phosphate cycle) (M00004)
* PRPP biosynthesis, ribose-5P => PRPP (M00005)
* Pentose phosphate pathway, oxidative phase, glucose-6P => ribulose-5P (M00006)
* Pentose phosphate pathway, non-oxidative phase, fructose-6P => ribose-5P (M00007)
* Pentose phosphate pathway, archaea, fructose-6P => ribose-5P (M00580)
